Organism: Capnocytophaga leadbetteri. Proteins placed by automatic annotation (unreviewed entries).

Sub-pathway: FAD from FMN
Step 1 of 1: FAD synthase (EC 2.7.7.2); riboflavin kinase (EC 2.7.1.26). Genes: ribF (CGC53_02155, A0A250FB74)
  FMN + ATP + H(+) = FAD + diphosphate [RHEA:17237]
  riboflavin + ATP = FMN + ADP + H(+) [RHEA:14357]

Pathway: FAD biosynthesis (cofactor biosynthesis) in Capnocytophaga leadbetteri.
